Propanoyl-CoA degradation in Hyphomonas pacifica

Class: Metabolic intermediate metabolism. Proteins placed by automatic annotation (unreviewed entries).

Sub-pathway: succinyl-CoA from propanoyl-CoA
Step 1 of 3: propionyl-CoA carboxylase (EC 6.4.1.3). Genes: HY3_02890 (A0A062U2Y8)
  propanoyl-CoA + hydrogencarbonate + ATP = (S)-methylmalonyl-CoA + ADP + phosphate + H(+) [RHEA:23720]
